# RNA processing > pre-mRNA splicing > intron-lariat-RNA degrading

Organism: Physcomitrium patens
Source: MapMan bin assignment (PLAZA 5.0)

RNA processing > pre-mRNA splicing > intron-lariat-RNA degrading > intron-lariat-RNA degrading enzyme (DBR1) (1):
- LOC112276440 (lariat debranching enzyme)

Identifier: 16.2.8
Parent bin: RNA processing > pre-mRNA splicing
Child terms with annotated genes: RNA processing > pre-mRNA splicing > intron-lariat-RNA degrading > intron-lariat-RNA degrading enzyme (DBR1) (1)
